Glycogen degradation in Kluyvera georgiana ATCC 51603

Class: Glycan degradation. Proteins placed by automatic annotation (unreviewed entries).

Other members. Genes: glgX (M989_00441, A0A1B7K7B6)
